MapMan bin: Phytohormone action > strigolactone > biosynthesis > oxidoreductase (LBO)
Species: Brassica oleracea
Database: MapMan bin assignment (PLAZA 5.0)
Identifier: 11.9.1.5
Parent bin: Phytohormone action > strigolactone > biosynthesis

Genes assigned to this bin (2):
- BolC5t32934H
- BolC1t04236H
